Organism: Coturnix japonica. Proteins placed by automatic annotation (unreviewed entries).

Sub-pathway: GDP-L-fucose from GDP-alpha-D-mannose
Step 1 of 2: GDP-mannose 4,6-dehydratase (EC 4.2.1.47). Genes: GMDS (A0A8C2TVZ7)
  GDP-alpha-D-mannose = GDP-4-dehydro-alpha-D-rhamnose + H2O [RHEA:23820]
Step 2 of 2: GDP-L-fucose synthase (EC 1.1.1.271). Genes: GFUS (A0A8C2TI77)
  GDP-beta-L-fucose + NADP(+) = GDP-4-dehydro-alpha-D-rhamnose + NADPH + H(+) [RHEA:18885]

Pathway: GDP-L-fucose biosynthesis via de novo pathway (nucleotide-sugar biosynthesis) in Coturnix japonica.
